Organism: Marchantia polymorpha
Source: MapMan bin assignment (MapMan store resource 538)

Genes assigned to this bin (1):
- mapoly0035s0062

MapMan bin: Phytohormone action > auxin > perception and signal transduction > substrate adaptor of regulatory SCF ubiquitin ligase (TIR1/AFB)
Identifier: 11.2.2.1
Parent bin: Phytohormone action > auxin > perception and signal transduction
